# Mucin type O-glycan biosynthesis - Delphinus delphis (saddleback dolphin)
KEGG pathway ddp00512
Organism: Delphinus delphis (saddleback dolphin) (Eukaryotes > Animals > Mammals > Artiodactyla)
Derived from the reference map by orthology, which does not show that the pathway is active here.
Class: Metabolism > Glycan biosynthesis and metabolism

O-glycans are a class of glycans that modify serine or threonine residues of proteins. Biosynthesis of O-glycans starts from the transfer of N-acetylgalactosamine (GalNAc) to serine or threonine. The first GalNAc may be extended with sugars including galactose, N-acetylglucosamine, fucose, or sialic acid, but not mannose, glucose, or xylose. Depending on the sugars added, there are four common O-glycan core structures, cores 1 through 4, and an additional four, cores 5 though 8. Mucins are highly O-glycosylated glycoproteins ubiquitous in mucous secretions on cell surfaces and in body fluids. Mucin O-glycans can be branched, and many sugars or groups of sugars are antigenic. Important modifications of mucin O-glycans include O-acetylation of sialic acid and O-sulfation of galactose and N-acetylglucosamine.

## O-glycan biosynthesis, mucin type core (module M00056, partly present)
(1) [Protein]-L-serine + UDP-N-acetyl-D-galactosamine => Tn antigen. UDP-N-acetyl-D-galactosamine + [Protein]-L-serine <=> UDP + Tn antigen (R05907, EC 2.4.1.41). Catalysed by polypeptide N-acetylgalactosaminyltransferase: GALNT16 (132419504), GALNT10 (132423117), GALNT15 (132425110), GALNT12 (132426578), GALNTL6 (132426818), GALNT7 (132427611), 132427734, GALNT3 (132428144), GALNT5 (132428164), GALNT13 (132428628), GALNT18 (132429778), GALNTL5 (132431317), GALNT11 (132431318), GALNT6 (132433690), GALNT4 (132433935), GALNT14 (132434737), GALNT1 (132436237), GALNT9 (132436435), GALNT17 (132438214), GALNT2 (132440068).
(2) Tn antigen => Thomsen-Friedenreich antigen. UDP-D-galactose + Tn antigen <=> UDP + Thomsen-Friedenreich antigen (R05908, EC 2.4.1.122). Catalysed by glycoprotein-N-acetylgalactosamine 3-beta-galactosyltransferase: C1GALT1 (132431024); C1GALT1-specific chaperone 1: C1GALT1C1 (132417959), 132422275, C1GALT1C1L (132435337).
(3) Thomsen-Friedenreich antigen => (Gal)1 (GalNAc)1 (GlcNAc)1 (Ser/Thr)1. UDP-N-acetyl-D-glucosamine + Thomsen-Friedenreich antigen <=> UDP + G00025 (R05912, EC 2.4.1.102). Catalysed by beta-1,3-galactosyl-O-glycosyl-glycoprotein beta-1,6-N-acetylglucosaminyltransferase: GCNT1 (132426623); N-acetylglucosaminyltransferase 3, mucin type: GCNT3 (132419849); beta-1,6-N-acetylglucosaminyltransferase 4: GCNT4 (132422189).
(4) From the product of step 1: Tn antigen => (GalNAc)1 (GlcNAc)1 (Ser/Thr)1. Reaction R05909. No gene is listed for this step.
(5) (GalNAc)1 (GlcNAc)1 (Ser/Thr)1 => (GalNAc)1 (GlcNAc)2 (Ser/Thr)1. UDP-N-acetyl-D-glucosamine + G00028 <=> UDP + G00029 (R05915, EC 2.4.1.148). Catalysed by N-acetylglucosaminyltransferase 3, mucin type: GCNT3.
(6) From the product of step 1: Tn antigen => (GalNAc)1 (GlcNAc)1 (Ser/Thr)1. UDP-N-acetyl-D-glucosamine + Tn antigen <=> UDP + G00031 (R05910, EC 2.4.1.102). Catalysed by beta-1,3-galactosyl-O-glycosyl-glycoprotein beta-1,6-N-acetylglucosaminyltransferase: GCNT1.

## Further reactions
* Tn antigen => Sialyl-Tn antigen. CMP-N-acetylneuraminate + Tn antigen <=> CMP + Sialyl-Tn antigen (R05911, EC 2.4.3.3). Catalysed by alpha-N-acetylgalactosaminide alpha-2,6-sialyltransferase (sialyltransferase 7A): ST6GALNAC1 (132414918).
* Thomsen-Friedenreich antigen => Sialyl T antigen. CMP-N-acetylneuraminate + Thomsen-Friedenreich antigen <=> CMP + Sialyl T antigen (R05913, EC 2.4.3.4). Catalysed by beta-galactoside alpha-2,3-sialyltransferase (sialyltransferase 4A): ST3GAL1 (132413286); beta-galactoside alpha-2,3-sialyltransferase (sialyltransferase 4B): ST3GAL2 (132416286).
* Sialyl T antigen => (Gal)1 (GalNAc)1 (Neu5Ac)2 (Ser/Thr)1. CMP-N-acetylneuraminate + Sialyl T antigen <=> CMP + G00027 (R05914, EC 2.4.3.3, 2.4.3.7). Catalysed by N-acetylgalactosaminide alpha-2,6-sialyltransferase (sialyltransferase 7C): ST6GALNAC3 (132421040); N-acetylgalactosaminide alpha-2,6-sialyltransferase (sialyltransferase 7D): ST6GALNAC4 (132427043); alpha-N-acetylgalactosaminide alpha-2,6-sialyltransferase (sialyltransferase 7A): ST6GALNAC1; alpha-N-acetylgalactosaminide alpha-2,6-sialyltransferase (sialyltransferase 7B): ST6GALNAC2 (132414801).
* Thomsen-Friedenreich antigen => (Gal)1 (GalNAc)1 (Neu5Ac)1 (Ser/Thr)1. CMP-N-acetylneuraminate + Thomsen-Friedenreich antigen <=> CMP + G10794 (R12704, EC 2.4.3.3). Catalysed by alpha-N-acetylgalactosaminide alpha-2,6-sialyltransferase (sialyltransferase 7A): ST6GALNAC1; alpha-N-acetylgalactosaminide alpha-2,6-sialyltransferase (sialyltransferase 7B): ST6GALNAC2.
* Thomsen-Friedenreich antigen => (Gal)1 (GalNAc)1 (GlcNAc)1 (Ser/Thr)1. UDP-N-acetyl-D-glucosamine + Thomsen-Friedenreich antigen <=> UDP + G13153 (R12705). Catalysed by beta-1,3-N-acetylglucosaminyltransferase 3: B3GNT3 (132422917).
* (GalNAc)1 (GlcNAc)1 (Ser/Thr)1 => (Gal)1 (GalNAc)1 (GlcNAc)1 (Ser/Thr)1. UDP-D-galactose + G00031 <=> UDP + G00032 (R07628, EC 2.4.1.-). Catalysed by beta-1,4-galactosyltransferase 5: 132428069, B4GALT5 (132439019).
